Transport reactions in Seriola dumerili (part 13 of 18)
Subsystem of 41447 (GEMsforTrophicLevels), a genome-scale metabolic model of Seriola dumerili. It holds 3912 reactions and 704 genes.

2749. Transport of Dodecanedioic Acid by FATP
   ATP [cytosol] + H2O [cytosol] + Dodecanedioic Acid [cytosol] -> ADP [cytosol] + H+ [cytosol] + Pi [cytosol] + Dodecanedioic Acid [extracellular]
   Evidence: PMID 24653705, 9831619, 5555776, 23104810

2750. Transport of Dodecanedioic Acid by Diffusion
   Dodecanedioic Acid [cytosol] <-> Dodecanedioic Acid [extracellular]

2751. Transport of N-Formimidoyl-L-Glutamate
   N-formimino-L-glutamate [cytosol] <-> N-formimino-L-glutamate [extracellular]

2752. Transport of Galactitol
   galactitol [cytosol] <-> galactitol [extracellular]

2753. Transport of Glycerol-2-Phosphate
   2 H+ [cytosol] + Glycerol 2-Phosphate [cytosol] <-> 2 H+ [extracellular] + Glycerol 2-Phosphate [extracellular]

2754. Transport of Hexadecanediocacid by FATP
   ATP [cytosol] + H2O [cytosol] + Hexadecanediocacid [cytosol] -> ADP [cytosol] + H+ [cytosol] + Pi [cytosol] + Hexadecanediocacid [extracellular]
   Evidence: PMID 24653705, 9831619, 5555776, 23104810

2755. Transport of Hexadecanediocacid by Diffusion
   Hexadecanediocacid [cytosol] <-> Hexadecanediocacid [extracellular]
   Evidence: PMID 10331655, 11478366

2756. Transport of Homogentisate
   homogentisate [cytosol] <-> homogentisate [extracellular]

2757. Transport of Homocitrulline
   Homocitrulline [cytosol] <-> Homocitrulline [extracellular]

2758. 3- (3-Hydroxyphenyl)Propionate Transport via Proton Symport, Reversible into Caco 2 Cells
   H+ [extracellular] + 3-(3-Hydroxy-Phenyl)Propionate [extracellular] <-> H+ [cytosol] + 3-(3-Hydroxy-Phenyl)Propionate [cytosol]
   Evidence: PMID 15479001, 12663291, 12739169

2759. Transport of Hexanoate, Peroxisome
   hexanoyl-CoA [peroxisome] <-> hexanoyl-CoA [cytosol]

2760. HMR_0169
   hexanoyl-CoA [cytosol] <-> hexanoyl-CoA [mitochondria]
   Genes: dbi

2761. Transport of Hexanoate, Cytosol
   hexanoyl-CoA [cytosol] <-> hexanoyl-CoA [extracellular]

2762. Transport of W-Carboxy Leukotriene B4, Active Transport
   20-COOH-LTB4 [cytosol] + ATP [cytosol] + H2O [cytosol] -> ADP [cytosol] + H+ [cytosol] + Pi [cytosol] + 20-COOH-LTB4 [extracellular]
   Evidence: PMID 7966417

2763. Transport of W-Hydroxyl Leukotriene B4, Intracellular Transport
   20-OH-LTB4 [endoplasmic reticulum] + ATP [endoplasmic reticulum] + H2O [endoplasmic reticulum] -> 20-OH-LTB4 [cytosol] + ADP [endoplasmic reticulum] + H+ [endoplasmic reticulum] + Pi [endoplasmic reticulum]
   Evidence: PMID 7966417

2764. Transport of W-Hydroxyl Leukotriene B4, Active Transport
   20-OH-LTB4 [cytosol] + ATP [cytosol] + H2O [cytosol] -> ADP [cytosol] + H+ [cytosol] + Pi [cytosol] + 20-OH-LTB4 [extracellular]
   Evidence: PMID 7966417

2765. Transport of L-Pipecolic Acid by Sodium Symport, Extracellular
   Na+ [cytosol] + L-pipecolate [cytosol] <-> Na+ [extracellular] + L-pipecolate [extracellular]
   Evidence: PMID 7464982

2766. Transport of L-Pipecolic Acid by Sodium Symport, Intracellular
   Na+ [cytosol] + L-pipecolate [cytosol] <-> L-pipecolate [peroxisome] + Na+ [peroxisome]
   Evidence: PMID 7464982

2767. Transport of Lathosterol, Energy Dependant
   ATP [cytosol] + H2O [cytosol] + lathosterol [cytosol] -> ADP [cytosol] + H+ [cytosol] + Pi [cytosol] + lathosterol [extracellular]

2768. Transport of Lathosterol, Diffusion
   lathosterol [cytosol] <-> lathosterol [extracellular]

2769. Transport of (R)-Mevalonate
   (R)-mevalonate [cytosol] <-> (R)-mevalonate [extracellular]
   Evidence: PMID 3643925

2770. Transport of N- (Omega)-Hydroxyarginine, Diffusion
   N-(omega)-hydroxyarginine [cytosol] <-> N-(omega)-hydroxyarginine [extracellular]

2771. Transport of Phenylacetate by Diffusion
   phenylacetate [cytosol] <-> phenylacetate [extracellular]

2772. Transport of Erythro-5-Hydroxy-L-Lysinium, Diffusion
   L-hydroxylysine [cytosol] <-> L-hydroxylysine [extracellular]

2773. Transport of O-Phospho-L-Serine, Diffusion
   3-phosphoserine [cytosol] <-> 3-phosphoserine [extracellular]

2774. Transport of L-Saccharopinate, Intracellular
   saccharopine [cytosol] <-> saccharopine [mitochondria]

2775. Transport of L-Saccharopinate, Extracellular
   saccharopine [cytosol] <-> saccharopine [extracellular]

2776. Transport of Sebacic Acid by Diffusion
   Sebacicacid [cytosol] <-> Sebacicacid [extracellular]

2777. Transport of Suberic Acid by Diffusion
   Suberic Acid [cytosol] <-> Suberic Acid [extracellular]

2778. Transport of Cis-5, 8-Tetradecadienoic Acid, Active Transport
   ATP [cytosol] + H2O [cytosol] + Cia-5,8, Tetradecadienoic Acid [cytosol] -> ADP [cytosol] + H+ [cytosol] + Pi [cytosol] + Cia-5,8, Tetradecadienoic Acid [extracellular]
   Evidence: PMID 24653705, 9831619, 5555776, 23104810

2779. Transport of Cis-5, 8-Tetradecadienoic Acid, Diffusion
   Cia-5,8, Tetradecadienoic Acid [cytosol] <-> Cia-5,8, Tetradecadienoic Acid [extracellular]

2780. Transport of L-Threonate by Active Transport
   ATP [cytosol] + H2O [cytosol] + threonate [cytosol] -> ADP [cytosol] + H+ [cytosol] + Pi [cytosol] + threonate [extracellular]
   Evidence: PMID 10420182

2781. Transport of Thromboxane B2
   ATP [cytosol] + H2O [cytosol] + thromboxane B2 [cytosol] -> ADP [cytosol] + H+ [cytosol] + Pi [cytosol] + thromboxane B2 [extracellular]
   Evidence: PMID 15070098

2782. Transport of Urocanate
   urocanate [cytosol] <-> urocanate [extracellular]

2783. Transport of W-Hydroxyl Arachidonic Acid, Intracellular
   10-HETE [endoplasmic reticulum] + ATP [endoplasmic reticulum] + H2O [endoplasmic reticulum] -> 10-HETE [cytosol] + ADP [endoplasmic reticulum] + H+ [endoplasmic reticulum] + Pi [endoplasmic reticulum]
   Evidence: PMID 24653705, 9831619, 5555776, 23104810

2784. Transport of Acetyl Isoleucine, Intracellular
   Acetyl Isoleucine (Chemspider Id: 9964364) [mitochondria] <-> Acetyl Isoleucine (Chemspider Id: 9964364) [cytosol]

2785. Transport of Acetyl Isoleucine, Extracellular
   Acetyl Isoleucine (Chemspider Id: 9964364) [cytosol] <-> Acetyl Isoleucine (Chemspider Id: 9964364) [extracellular]

2786. Transport of Acetyl Leucine, Intracellular
   N-Acetylleucine [mitochondria] <-> N-Acetylleucine [cytosol]

2787. Transport of Acetyl Leucine, Extracellular
   N-Acetylleucine [cytosol] <-> N-Acetylleucine [extracellular]

2788. Transport of Acetyl Homoserine, Intracellular
   Acetylhomoserine [mitochondria] <-> Acetylhomoserine [cytosol]

2789. Transport of Acetyl Homoserine, Extracellular
   Acetylhomoserine [cytosol] <-> Acetylhomoserine [extracellular]

2790. Transport of Phenylacetylglycine, Extracellular
   Phenylacetylglycine_phacgly [cytosol] <-> Phenylacetylglycine_phacgly [extracellular]

2791. Transport of Estriol
   ATP [cytosol] + estriol [cytosol] + H2O [cytosol] -> ADP [cytosol] + estriol [extracellular] + H+ [cytosol] + Pi [cytosol]

2792. Intracellular Transport of Lysophosphatidic Acid
   Lysophosphatidic Acid [peroxisome] <-> Lysophosphatidic Acid [cytosol]

2793. Indole Uptake into the Liver
   Indole [extracellular] -> Indole [cytosol]
   Evidence: PMID 21343587

2794. P-Cresol Uptake into the Liver
   P-Cresol [extracellular] -> P-Cresol [cytosol]
   Evidence: PMID 21343587

2795. Transport of Trehalose, Reversible
   trehalose [extracellular] <-> trehalose [cytosol]
   Evidence: PMID 12065209

2796. Transport of 16Alpha-Hydroxyestrone
   16alpha-hydroxyestrone [cytosol] <-> 16alpha-hydroxyestrone [extracellular]
   Evidence: PMID 24870542

2797. Transport of Maltotetraose, Reversible
   maltotetraose [extracellular] <-> maltotetraose [cytosol]
   Evidence: PMID 24870542

2798. Transport of 6,7-Dihydrobiopterin
   dihydrobiopterin [cytosol] <-> dihydrobiopterin [extracellular]
   Evidence: PMID 24870542

2799. Transport of AlaArgCys, Extracellular
   H+ [extracellular] + Alanyl-Arginyl-Cysteine [extracellular] <-> H+ [cytosol] + Alanyl-Arginyl-Cysteine [cytosol]
   Genes: slc15a1a or slc15a1b or slc15a2

2800. Transport of AlaArgGly, Extracellular
   H+ [extracellular] + Alanyl-Arginyl-Glycine [extracellular] <-> H+ [cytosol] + Alanyl-Arginyl-Glycine [cytosol]
   Genes: slc15a1a or slc15a1b or slc15a2

2801. Transport of AlaAsnLeu, Extracellular
   H+ [extracellular] + Alanyl-Asparaginyl-Leucine [extracellular] <-> H+ [cytosol] + Alanyl-Asparaginyl-Leucine [cytosol]
   Genes: slc15a1a or slc15a1b or slc15a2

2802. Transport of AlaGlyLys, Extracellular
   H+ [extracellular] + Alanyl-Glycyl-Lysine [extracellular] <-> H+ [cytosol] + Alanyl-Glycyl-Lysine [cytosol]
   Genes: slc15a1a or slc15a1b or slc15a2

2803. Transport of AlaHisAla, Extracellular
   H+ [extracellular] + Alanyl-Histidyl-Alanine [extracellular] <-> H+ [cytosol] + Alanyl-Histidyl-Alanine [cytosol]
   Genes: slc15a1a or slc15a1b or slc15a2

2804. Transport of AlaLysThr, Extracellular
   H+ [extracellular] + Alanyl-Lysine-Threonine [extracellular] <-> H+ [cytosol] + Alanyl-Lysine-Threonine [cytosol]
   Genes: slc15a1a or slc15a1b or slc15a2

2805. Transport of ArgAlaAla, Extracellular
   H+ [extracellular] + Arginyl-Alanyl-Alanine [extracellular] <-> H+ [cytosol] + Arginyl-Alanyl-Alanine [cytosol]
   Genes: slc15a1a or slc15a1b or slc15a2

2806. Transport of ArgAlaPhe, Extracellular
   H+ [extracellular] + Arginyl-Alanine-Phenylalanine [extracellular] <-> H+ [cytosol] + Arginyl-Alanine-Phenylalanine [cytosol]
   Genes: slc15a1a or slc15a1b or slc15a2

2807. Transport of ArgAlaThr, Extracellular
   H+ [extracellular] + Arginyl-Alanyl-Threonine [extracellular] <-> H+ [cytosol] + Arginyl-Alanyl-Threonine [cytosol]
   Genes: slc15a1a or slc15a1b or slc15a2

2808. Transport of ArgArg, Extracellular
   H+ [extracellular] + Arginyl-Arginine [extracellular] <-> H+ [cytosol] + Arginyl-Arginine [cytosol]
   Genes: slc15a1a or slc15a1b or slc15a2

2809. Transport of ArgArgLys, Extracellular
   H+ [extracellular] + Arginyl-Arginyl-Lysine [extracellular] <-> H+ [cytosol] + Arginyl-Arginyl-Lysine [cytosol]
   Genes: slc15a1a or slc15a1b or slc15a2

2810. Transport of ArgArgMet, Extracellular
   H+ [extracellular] + Arginyl-Arginyl-Metheonine [extracellular] <-> H+ [cytosol] + Arginyl-Arginyl-Metheonine [cytosol]
   Genes: slc15a1a or slc15a1b or slc15a2

2811. Transport of ArgCysGly, Extracellular
   H+ [extracellular] + Arginyl-Cystinyl-Glycine [extracellular] <-> H+ [cytosol] + Arginyl-Cystinyl-Glycine [cytosol]
   Genes: slc15a1a or slc15a1b or slc15a2

2812. Transport of ArgCysSer, Extracellular
   H+ [extracellular] + Arginyl-Cystinyl-Serine [extracellular] <-> H+ [cytosol] + Arginyl-Cystinyl-Serine [cytosol]
   Genes: slc15a1a or slc15a1b or slc15a2

2813. Transport of ArgGluGlu, Extracellular
   H+ [extracellular] + Arginyl-Glutamyl-Glutamate [extracellular] <-> H+ [cytosol] + Arginyl-Glutamyl-Glutamate [cytosol]
   Genes: slc15a1a or slc15a1b or slc15a2

2814. Transport of ArgGluPro, Extracellular
   H+ [extracellular] + Arginyl-Glutamyl-Proline [extracellular] <-> H+ [cytosol] + Arginyl-Glutamyl-Proline [cytosol]
   Genes: slc15a1a or slc15a1b or slc15a2

2815. Transport of ArgGlyGly, Extracellular
   H+ [extracellular] + Arginyl-Glycyl-Glycine [extracellular] <-> H+ [cytosol] + Arginyl-Glycyl-Glycine [cytosol]
   Genes: slc15a1a or slc15a1b or slc15a2

2816. Transport of ArgHisThr, Extracellular
   H+ [extracellular] + Arginyl-Histidyl-Threonine [extracellular] <-> H+ [cytosol] + Arginyl-Histidyl-Threonine [cytosol]
   Genes: slc15a1a or slc15a1b or slc15a2

2817. Transport of ArgLeuPhe, Extracellular
   H+ [extracellular] + Arginyl-Leucyl-Phenylalanine [extracellular] <-> H+ [cytosol] + Arginyl-Leucyl-Phenylalanine [cytosol]
   Genes: slc15a1a or slc15a1b or slc15a2

2818. Transport of ArgLysAsp, Extracellular
   H+ [extracellular] + Arginyl-Lysyl-Aspartate [extracellular] <-> H+ [cytosol] + Arginyl-Lysyl-Aspartate [cytosol]
   Genes: slc15a1a or slc15a1b or slc15a2

2819. Transport of ArgPheArg, Extracellular
   H+ [extracellular] + Arginyl-Phenylalanine-Arginine [extracellular] <-> H+ [cytosol] + Arginyl-Phenylalanine-Arginine [cytosol]
   Genes: slc15a1a or slc15a1b or slc15a2

2820. Transport of ArgProMet, Extracellular
   H+ [extracellular] + Arginyl-Prolyl-Methionine [extracellular] <-> H+ [cytosol] + Arginyl-Prolyl-Methionine [cytosol]
   Genes: slc15a1a or slc15a1b or slc15a2

2821. Transport of ArgProThr, Extracellular
   H+ [extracellular] + Arginyl-Prolyl-Threonine [extracellular] <-> H+ [cytosol] + Arginyl-Prolyl-Threonine [cytosol]
   Genes: slc15a1a or slc15a1b or slc15a2

2822. Transport of ArgSerSer, Extracellular
   H+ [extracellular] + Arginyl-Seryl-Serine [extracellular] <-> H+ [cytosol] + Arginyl-Seryl-Serine [cytosol]
   Genes: slc15a1a or slc15a1b or slc15a2

2823. Transport of ArgtyrVal, Extracellular
   H+ [extracellular] + Argtyrval [extracellular] <-> H+ [cytosol] + Argtyrval [cytosol]
   Genes: slc15a1a or slc15a1b or slc15a2

2824. Transport of ArgValCys, Extracellular
   H+ [extracellular] + Arginyl-Valyl-Cysteine [extracellular] <-> H+ [cytosol] + Arginyl-Valyl-Cysteine [cytosol]
   Genes: slc15a1a or slc15a1b or slc15a2

2825. Transport of ArgValTrp, Extracellular
   H+ [extracellular] + Arginyl-Valyl-Tryptophan [extracellular] <-> H+ [cytosol] + Arginyl-Valyl-Tryptophan [cytosol]
   Genes: slc15a1a or slc15a1b or slc15a2

2826. Transport of AsnAsnArg, Extracellular
   H+ [extracellular] + Asparaginyl-Asparaginyl-Arginine [extracellular] <-> H+ [cytosol] + Asparaginyl-Asparaginyl-Arginine [cytosol]
   Genes: slc15a1a or slc15a1b or slc15a2

2827. Transport of AsnCysCys, Extracellular
   H+ [extracellular] + Asparaginyl-Cysteinyl-Cysteine [extracellular] <-> H+ [cytosol] + Asparaginyl-Cysteinyl-Cysteine [cytosol]
   Genes: slc15a1a or slc15a1b or slc15a2

2828. Transport of AsnMetPro, Extracellular
   H+ [extracellular] + Asparaginyl-Methionyl-Proline [extracellular] <-> H+ [cytosol] + Asparaginyl-Methionyl-Proline [cytosol]
   Genes: slc15a1a or slc15a1b or slc15a2

2829. Transport of AsnPheAsp, Extracellular
   H+ [extracellular] + Asparaginyl-Phenylalanyl-Aspartate [extracellular] <-> H+ [cytosol] + Asparaginyl-Phenylalanyl-Aspartate [cytosol]
   Genes: slc15a1a or slc15a1b or slc15a2

2830. Transport of AsnPheCys, Extracellular
   H+ [extracellular] + Asparaginyl-Phenylalanyl-Cysteine [extracellular] <-> H+ [cytosol] + Asparaginyl-Phenylalanyl-Cysteine [cytosol]
   Genes: slc15a1a or slc15a1b or slc15a2

2831. Transport of AsntyrGly, Extracellular
   H+ [extracellular] + Asparaginyl-Tyrosyl-Glycine [extracellular] <-> H+ [cytosol] + Asparaginyl-Tyrosyl-Glycine [cytosol]
   Genes: slc15a1a or slc15a1b or slc15a2

2832. Transport of AsntyrPhe, Extracellular
   H+ [extracellular] + Asparaginyl-Tyrosyl-Phenylalanine [extracellular] <-> H+ [cytosol] + Asparaginyl-Tyrosyl-Phenylalanine [cytosol]
   Genes: slc15a1a or slc15a1b or slc15a2

2833. Transport of AsntyrThr, Extracellular
   H+ [extracellular] + Asparaginyl-Tyrosyl-Threonine [extracellular] <-> H+ [cytosol] + Asparaginyl-Tyrosyl-Threonine [cytosol]
   Genes: slc15a1a or slc15a1b or slc15a2

2834. Transport of AspAlaArg, Extracellular
   H+ [extracellular] + Asparaginyl-Alanyl-Arginine [extracellular] <-> H+ [cytosol] + Asparaginyl-Alanyl-Arginine [cytosol]
   Genes: slc15a1a or slc15a1b or slc15a2

2835. Transport of AspAsnGlu, Extracellular
   H+ [extracellular] + Aspartyl-Asparaginyl-Glutamate [extracellular] <-> H+ [cytosol] + Aspartyl-Asparaginyl-Glutamate [cytosol]
   Genes: slc15a1a or slc15a1b or slc15a2

2836. Transport of AspGlu, Extracellular
   H+ [extracellular] + Aspartyl-Glutamate [extracellular] <-> H+ [cytosol] + Aspartyl-Glutamate [cytosol]
   Genes: slc15a1a or slc15a1b or slc15a2

2837. Transport of AspGluPro, Extracellular
   H+ [extracellular] + Aspartyl-Glutamyl-Proline [extracellular] <-> H+ [cytosol] + Aspartyl-Glutamyl-Proline [cytosol]
   Genes: slc15a1a or slc15a1b or slc15a2

2838. Transport of AspGluTrp, Extracellular
   H+ [extracellular] + Aspartyl-Glutamyl-Tryptophan [extracellular] <-> H+ [cytosol] + Aspartyl-Glutamyl-Tryptophan [cytosol]
   Genes: slc15a1a or slc15a1b or slc15a2

2839. Transport of AspHisCys, Extracellular
   H+ [extracellular] + Aspartyl-Histidyl-Cysteine [extracellular] <-> H+ [cytosol] + Aspartyl-Histidyl-Cysteine [cytosol]
   Genes: slc15a1a or slc15a1b or slc15a2

2840. Transport of AspHisPro, Extracellular
   H+ [extracellular] + Aspartyl-Histidyl-Proline [extracellular] <-> H+ [cytosol] + Aspartyl-Histidyl-Proline [cytosol]
   Genes: slc15a1a or slc15a1b or slc15a2

2841. Transport of AspLysGlu, Extracellular
   H+ [extracellular] + Aspartyl-Lysyl-Glutamate [extracellular] <-> H+ [cytosol] + Aspartyl-Lysyl-Glutamate [cytosol]
   Genes: slc15a1a or slc15a1b or slc15a2

2842. Transport of AspLysHis, Extracellular
   H+ [extracellular] + Aspartyl-Lysyl-Histidine [extracellular] <-> H+ [cytosol] + Aspartyl-Lysyl-Histidine [cytosol]
   Genes: slc15a1a or slc15a1b or slc15a2

2843. Transport of AspMetAsp, Extracellular
   H+ [extracellular] + Aspartyl-Methionyl-Aspartate [extracellular] <-> H+ [cytosol] + Aspartyl-Methionyl-Aspartate [cytosol]
   Genes: slc15a1a or slc15a1b or slc15a2

2844. Transport of AspProLys, Extracellular
   H+ [extracellular] + Aspartyl-Prolyl-Lysine [extracellular] <-> H+ [cytosol] + Aspartyl-Prolyl-Lysine [cytosol]
   Genes: slc15a1a or slc15a1b or slc15a2

2845. Transport of AspValAsn, Extracellular
   H+ [extracellular] + Aspartyl-Valyl-Asparagine [extracellular] <-> H+ [cytosol] + Aspartyl-Valyl-Asparagine [cytosol]
   Genes: slc15a1a or slc15a1b or slc15a2

2846. Transport of CysAsnMet, Extracellular
   H+ [extracellular] + Cystyl-Asparaginyl-Methionine [extracellular] <-> H+ [cytosol] + Cystyl-Asparaginyl-Methionine [cytosol]
   Genes: slc15a1a or slc15a1b or slc15a2

2847. Transport of CysAspPhe, Extracellular
   H+ [extracellular] + Cystyl-Aspartyl-Phenylalanine [extracellular] <-> H+ [cytosol] + Cystyl-Aspartyl-Phenylalanine [cytosol]
   Genes: slc15a1a or slc15a1b or slc15a2

2848. Transport of CysCys, Extracellular
   H+ [extracellular] + Cystyl-Cysteine [extracellular] <-> H+ [cytosol] + Cystyl-Cysteine [cytosol]
   Genes: slc15a1a or slc15a1b or slc15a2

2849. Transport of CysGlnMet, Extracellular
   H+ [extracellular] + Cystyl-Glutaminyl-Methionine [extracellular] <-> H+ [cytosol] + Cystyl-Glutaminyl-Methionine [cytosol]
   Genes: slc15a1a or slc15a1b or slc15a2

2850. Transport of CysGluHis, Extracellular
   H+ [extracellular] + Cystyl-Glutamyl-Histidine [extracellular] <-> H+ [cytosol] + Cystyl-Glutamyl-Histidine [cytosol]
   Genes: slc15a1a or slc15a1b or slc15a2

2851. Transport of CysGluTrp, Extracellular
   H+ [extracellular] + Cystyl-Glutamyl-Tryptophan [extracellular] <-> H+ [cytosol] + Cystyl-Glutamyl-Tryptophan [cytosol]
   Genes: slc15a1a or slc15a1b or slc15a2

2852. Transport of CysLeuThr, Extracellular
   H+ [extracellular] + Cystyl-Leucyl-Threonine [extracellular] <-> H+ [cytosol] + Cystyl-Leucyl-Threonine [cytosol]
   Genes: slc15a1a or slc15a1b or slc15a2

2853. Transport of CysSerMet, Extracellular
   H+ [extracellular] + Cystyl-Seryl-Methionine [extracellular] <-> H+ [cytosol] + Cystyl-Seryl-Methionine [cytosol]
   Genes: slc15a1a or slc15a1b or slc15a2

2854. Transport of CystyrAsn, Extracellular
   H+ [extracellular] + Cystyl-Tyrosyl-Asparagine [extracellular] <-> H+ [cytosol] + Cystyl-Tyrosyl-Asparagine [cytosol]
   Genes: slc15a1a or slc15a1b or slc15a2

2855. Transport of GlnAsnGln, Extracellular
   H+ [extracellular] + Glutaminyl-Asparaginyl-Glutamine [extracellular] <-> H+ [cytosol] + Glutaminyl-Asparaginyl-Glutamine [cytosol]
   Genes: slc15a1a or slc15a1b or slc15a2

2856. Transport of GlnHisHis, Extracellular
   H+ [extracellular] + Glutaminyl-Histidyl-Histidine [extracellular] <-> H+ [cytosol] + Glutaminyl-Histidyl-Histidine [cytosol]
   Genes: slc15a1a or slc15a1b or slc15a2

2857. Transport of GlnHisLys, Extracellular
   H+ [extracellular] + Glutaminyl-Histidyl-Lysine [extracellular] <-> H+ [cytosol] + Glutaminyl-Histidyl-Lysine [cytosol]
   Genes: slc15a1a or slc15a1b or slc15a2

2858. Transport of GlnLysLys, Extracellular
   H+ [extracellular] + Glutaminyl-Lysyl-Lysine [extracellular] <-> H+ [cytosol] + Glutaminyl-Lysyl-Lysine [cytosol]
   Genes: slc15a1a or slc15a1b or slc15a2

2859. Transport of GlnLysTrp, Extracellular
   H+ [extracellular] + Glutaminyl-Lysyl-Tryptophan [extracellular] <-> H+ [cytosol] + Glutaminyl-Lysyl-Tryptophan [cytosol]
   Genes: slc15a1a or slc15a1b or slc15a2

2860. Transport of GlnProGlu, Extracellular
   H+ [extracellular] + Glutaminyl-Prolyl-Glutamate [extracellular] <-> H+ [cytosol] + Glutaminyl-Prolyl-Glutamate [cytosol]
   Genes: slc15a1a or slc15a1b or slc15a2

2861. Transport of GlnTrpGlu, Extracellular
   H+ [extracellular] + Glutaminyl-Tryptophanyl-Glutamate [extracellular] <-> H+ [cytosol] + Glutaminyl-Tryptophanyl-Glutamate [cytosol]
   Genes: slc15a1a or slc15a1b or slc15a2

2862. Transport of GlntyrLeu, Extracellular
   H+ [extracellular] + Glutaminyl-Tyrosyl-Leucine [extracellular] <-> H+ [cytosol] + Glutaminyl-Tyrosyl-Leucine [cytosol]
   Genes: slc15a1a or slc15a1b or slc15a2

2863. Transport of GluArgLeu, Extracellular
   H+ [extracellular] + Glutaminyl-Arginyl-Leucine [extracellular] <-> H+ [cytosol] + Glutaminyl-Arginyl-Leucine [cytosol]
   Genes: slc15a1a or slc15a1b or slc15a2

2864. Transport of GluAsnLeu, Extracellular
   H+ [extracellular] + Glutaminyl-Asparaginyl-Leucine [extracellular] <-> H+ [cytosol] + Glutaminyl-Asparaginyl-Leucine [cytosol]
   Genes: slc15a1a or slc15a1b or slc15a2

2865. Transport of GluGlu, Extracellular
   H+ [extracellular] + Glutamyl-Glutamate [extracellular] <-> H+ [cytosol] + Glutamyl-Glutamate [cytosol]
   Genes: slc15a1a or slc15a1b or slc15a2

2866. Transport of GluIleLys, Extracellular
   H+ [extracellular] + Glutamyl-Isoleucyl-Lysine [extracellular] <-> H+ [cytosol] + Glutamyl-Isoleucyl-Lysine [cytosol]
   Genes: slc15a1a or slc15a1b or slc15a2

2867. Transport of GluLeu, Extracellular
   H+ [extracellular] + Glutamyl-Leucine [extracellular] <-> H+ [cytosol] + Glutamyl-Leucine [cytosol]
   Genes: slc15a1a or slc15a1b or slc15a2

2868. Transport of GluMet, Extracellular
   H+ [extracellular] + Glutamyl-Methionine [extracellular] <-> H+ [cytosol] + Glutamyl-Methionine [cytosol]
   Genes: slc15a1a or slc15a1b or slc15a2

2869. Transport of GluMetHis, Extracellular
   H+ [extracellular] + Glutamyl-Methioninyl-Histidine [extracellular] <-> H+ [cytosol] + Glutamyl-Methioninyl-Histidine [cytosol]
   Genes: slc15a1a or slc15a1b or slc15a2

2870. Transport of GluThr, Extracellular
   H+ [extracellular] + Glutamyl-Threonine [extracellular] <-> H+ [cytosol] + Glutamyl-Threonine [cytosol]
   Genes: slc15a1a or slc15a1b or slc15a2

2871. Transport of GluThrLys, Extracellular
   H+ [extracellular] + Glutamyl-Threonyl-Lysine [extracellular] <-> H+ [cytosol] + Glutamyl-Threonyl-Lysine [cytosol]
   Genes: slc15a1a or slc15a1b or slc15a2

2872. Transport of GluTrpAla, Extracellular
   H+ [extracellular] + Glutamyl-Tryptophanyl-Alanine [extracellular] <-> H+ [cytosol] + Glutamyl-Tryptophanyl-Alanine [cytosol]
   Genes: slc15a1a or slc15a1b or slc15a2

2873. Transport of GlyHisAsn, Extracellular
   H+ [extracellular] + Glycyl-Histidyl-Asparagine [extracellular] <-> H+ [cytosol] + Glycyl-Histidyl-Asparagine [cytosol]
   Genes: slc15a1a or slc15a1b or slc15a2

2874. Transport of GlyHisLys, Extracellular
   H+ [extracellular] + Glycyl-Histidyl-Lysine [extracellular] <-> H+ [cytosol] + Glycyl-Histidyl-Lysine [cytosol]
   Genes: slc15a1a or slc15a1b or slc15a2

2875. Transport of GlyLysCys, Extracellular
   H+ [extracellular] + Glycyl-Lysyl-Cysteine [extracellular] <-> H+ [cytosol] + Glycyl-Lysyl-Cysteine [cytosol]
   Genes: slc15a1a or slc15a1b or slc15a2

2876. Transport of GlyLysPhe, Extracellular
   H+ [extracellular] + Glycyl-Lysyl-Phenylalanine [extracellular] <-> H+ [cytosol] + Glycyl-Lysyl-Phenylalanine [cytosol]
   Genes: slc15a1a or slc15a1b or slc15a2

2877. Transport of GlytyrLys, Extracellular
   H+ [extracellular] + Glycyl-Tyrosyl-Lysine [extracellular] <-> H+ [cytosol] + Glycyl-Tyrosyl-Lysine [cytosol]
   Genes: slc15a1a or slc15a1b or slc15a2

2878. Transport of GlyValHis, Extracellular
   H+ [extracellular] + Glycyl-Valyl-Histidine [extracellular] <-> H+ [cytosol] + Glycyl-Valyl-Histidine [cytosol]
   Genes: slc15a1a or slc15a1b or slc15a2

2879. Transport of HisArgCys, Extracellular
   H+ [extracellular] + Histidyl-Arginyl-Cysteine [extracellular] <-> H+ [cytosol] + Histidyl-Arginyl-Cysteine [cytosol]
   Genes: slc15a1a or slc15a1b or slc15a2

2880. Transport of HisArgSer, Extracellular
   H+ [extracellular] + Histidyl-Arginyl-Serine [extracellular] <-> H+ [cytosol] + Histidyl-Arginyl-Serine [cytosol]
   Genes: slc15a1a or slc15a1b or slc15a2

2881. Transport of HisAsp, Extracellular
   H+ [extracellular] + Histidyl-Aspartate [extracellular] <-> H+ [cytosol] + Histidyl-Aspartate [cytosol]
   Genes: slc15a1a or slc15a1b or slc15a2

2882. Transport of HisCysCys, Extracellular
   H+ [extracellular] + Histidyl-Cystyl-Cysteine [extracellular] <-> H+ [cytosol] + Histidyl-Cystyl-Cysteine [cytosol]
   Genes: slc15a1a or slc15a1b or slc15a2

2883. Transport of HisGlnAla, Extracellular
   H+ [extracellular] + Histidyl-Glutaminyl-Alanine [extracellular] <-> H+ [cytosol] + Histidyl-Glutaminyl-Alanine [cytosol]
   Genes: slc15a1a or slc15a1b or slc15a2

2884. Transport of HisGlu, Extracellular
   H+ [extracellular] + Histidyl-Glutamate [extracellular] <-> H+ [cytosol] + Histidyl-Glutamate [cytosol]
   Genes: slc15a1a or slc15a1b or slc15a2

2885. Transport of HisGluGln, Extracellular
   H+ [extracellular] + Histidyl-Glutamyl-Glutamine [extracellular] <-> H+ [cytosol] + Histidyl-Glutamyl-Glutamine [cytosol]
   Genes: slc15a1a or slc15a1b or slc15a2

2886. Transport of HisGlyLys, Extracellular
   H+ [extracellular] + Histidyl-Lysyl-Lysine [extracellular] <-> H+ [cytosol] + Histidyl-Lysyl-Lysine [cytosol]
   Genes: slc15a1a or slc15a1b or slc15a2

2887. Transport of HisHisLys, Extracellular
   H+ [extracellular] + Histidyl-Histidyl-Lysine [extracellular] <-> H+ [cytosol] + Histidyl-Histidyl-Lysine [cytosol]
   Genes: slc15a1a or slc15a1b or slc15a2

2888. Transport of HisLysAla, Extracellular
   H+ [extracellular] + Histidyl-Lysyl-Alanine [extracellular] <-> H+ [cytosol] + Histidyl-Lysyl-Alanine [cytosol]
   Genes: slc15a1a or slc15a1b or slc15a2

2889. Transport of HisLysGlu, Extracellular
   H+ [extracellular] + Histidyl-Lysyl-Glutamate [extracellular] <-> H+ [cytosol] + Histidyl-Lysyl-Glutamate [cytosol]
   Genes: slc15a1a or slc15a1b or slc15a2

2890. Transport of HisLysIle, Extracellular
   H+ [extracellular] + Histidyl-Lysyl-Isoleucine [extracellular] <-> H+ [cytosol] + Histidyl-Lysyl-Isoleucine [cytosol]
   Genes: slc15a1a or slc15a1b or slc15a2

2891. Transport of HisLysThr, Extracellular
   H+ [extracellular] + Histidyl-Lysyl-Threonine [extracellular] <-> H+ [cytosol] + Histidyl-Lysyl-Threonine [cytosol]
   Genes: slc15a1a or slc15a1b or slc15a2

2892. Transport of HisLysVal, Extracellular
   H+ [extracellular] + Histidyl-Lysyl-Valine [extracellular] <-> H+ [cytosol] + Histidyl-Lysyl-Valine [cytosol]
   Genes: slc15a1a or slc15a1b or slc15a2

2893. Transport of HisMet, Extracellular
   H+ [extracellular] + Histidyl-Methionine [extracellular] <-> H+ [cytosol] + Histidyl-Methionine [cytosol]
   Genes: slc15a1a or slc15a1b or slc15a2

2894. Transport of HisMetGln, Extracellular
   H+ [extracellular] + Histidyl-Methionyl-Glutamine [extracellular] <-> H+ [cytosol] + Histidyl-Methionyl-Glutamine [cytosol]
   Genes: slc15a1a or slc15a1b or slc15a2

2895. Transport of HisPheArg, Extracellular
   H+ [extracellular] + Histidyl-Phenylalanyl-Arginine [extracellular] <-> H+ [cytosol] + Histidyl-Phenylalanyl-Arginine [cytosol]
   Genes: slc15a1a or slc15a1b or slc15a2

2896. Transport of HisProLys, Extracellular
   H+ [extracellular] + Histidyl-Prolyl-Lysine [extracellular] <-> H+ [cytosol] + Histidyl-Prolyl-Lysine [cytosol]
   Genes: slc15a1a or slc15a1b or slc15a2

2897. Transport of HisTrpHis, Extracellular
   H+ [extracellular] + Histidyl-Tryptophanyl-Histidine [extracellular] <-> H+ [cytosol] + Histidyl-Tryptophanyl-Histidine [cytosol]
   Genes: slc15a1a or slc15a1b or slc15a2

2898. Transport of IleArgIle, Extracellular
   H+ [extracellular] + Isoleucyl-Arginyl-Isoleucine [extracellular] <-> H+ [cytosol] + Isoleucyl-Arginyl-Isoleucine [cytosol]
   Genes: slc15a1a or slc15a1b or slc15a2

2899. Transport of IleAsnHis, Extracellular
   H+ [extracellular] + Isoleucyl-Asparaginyl-Histidine [extracellular] <-> H+ [cytosol] + Isoleucyl-Asparaginyl-Histidine [cytosol]
   Genes: slc15a1a or slc15a1b or slc15a2

2900. Transport of IleAsp, Extracellular
   H+ [extracellular] + Isolecyl-Aspartate [extracellular] <-> H+ [cytosol] + Isolecyl-Aspartate [cytosol]
   Genes: slc15a1a or slc15a1b or slc15a2

2901. Transport of IleGlnGlu, Extracellular
   H+ [extracellular] + Isolecyl-Glutaminyl-Glutamate [extracellular] <-> H+ [cytosol] + Isolecyl-Glutaminyl-Glutamate [cytosol]
   Genes: slc15a1a or slc15a1b or slc15a2

2902. Transport of IleGlyArg, Extracellular
   H+ [extracellular] + Isolecyl-Glycyl-Arginine [extracellular] <-> H+ [cytosol] + Isolecyl-Glycyl-Arginine [cytosol]
   Genes: slc15a1a or slc15a1b or slc15a2

2903. Transport of IleProLys, Extracellular
   H+ [extracellular] + Isolecyl-Prolyl-Lysine [extracellular] <-> H+ [cytosol] + Isolecyl-Prolyl-Lysine [cytosol]
   Genes: slc15a1a or slc15a1b or slc15a2

2904. Transport of IleSerArg, Extracellular
   H+ [extracellular] + Isolecyl-Seryl-Arginine [extracellular] <-> H+ [cytosol] + Isolecyl-Seryl-Arginine [cytosol]
   Genes: slc15a1a or slc15a1b or slc15a2

2905. Transport of IleTrptyr, Extracellular
   H+ [extracellular] + Isolecyl-Tryptophanyl-Tyrosine [extracellular] <-> H+ [cytosol] + Isolecyl-Tryptophanyl-Tyrosine [cytosol]
   Genes: slc15a1a or slc15a1b or slc15a2

2906. Transport of LeuAlaArg, Extracellular
   H+ [extracellular] + Leucyl-Alanyl-Arginine [extracellular] <-> H+ [cytosol] + Leucyl-Alanyl-Arginine [cytosol]
   Genes: slc15a1a or slc15a1b or slc15a2

2907. Transport of LeuAsnAsp, Extracellular
   H+ [extracellular] + Leucyl-Asparaginyl-Aspartate [extracellular] <-> H+ [cytosol] + Leucyl-Asparaginyl-Aspartate [cytosol]
   Genes: slc15a1a or slc15a1b or slc15a2

2908. Transport of LeuAspLys, Extracellular
   H+ [extracellular] + Leucyl-Aspartyl-Lysine [extracellular] <-> H+ [cytosol] + Leucyl-Aspartyl-Lysine [cytosol]
   Genes: slc15a1a or slc15a1b or slc15a2

2909. Transport of LeuLeuTrp, Extracellular
   H+ [extracellular] + Leucyl-Leucyl-Tryptophan [extracellular] <-> H+ [cytosol] + Leucyl-Leucyl-Tryptophan [cytosol]
   Genes: slc15a1a or slc15a1b or slc15a2

2910. Transport of LeuPro, Extracellular
   H+ [extracellular] + Leucyl-Proline [extracellular] <-> H+ [cytosol] + Leucyl-Proline [cytosol]
   Genes: slc15a1a or slc15a1b or slc15a2

2911. Transport of LeuProArg, Extracellular
   H+ [extracellular] + Leucyl-Prolyl-Arginine [extracellular] <-> H+ [cytosol] + Leucyl-Prolyl-Arginine [cytosol]
   Genes: slc15a1a or slc15a1b or slc15a2

2912. Transport of LeuSerTrp, Extracellular
   H+ [extracellular] + Leucyl-Seryl-Tryptophan [extracellular] <-> H+ [cytosol] + Leucyl-Seryl-Tryptophan [cytosol]
   Genes: slc15a1a or slc15a1b or slc15a2

2913. Transport of LeuTrp, Extracellular
   H+ [extracellular] + Leucyl-Tryptophan [extracellular] <-> H+ [cytosol] + Leucyl-Tryptophan [cytosol]
   Genes: slc15a1a or slc15a1b or slc15a2

2914. Transport of LeuTrpArg, Extracellular
   H+ [extracellular] + Leucyl-Tryptophanyl-Arginine [extracellular] <-> H+ [cytosol] + Leucyl-Tryptophanyl-Arginine [cytosol]
   Genes: slc15a1a or slc15a1b or slc15a2

2915. Transport of Leutyrtyr, Extracellular
   H+ [extracellular] + Leucyl-Tyrosyl-Tyrosine [extracellular] <-> H+ [cytosol] + Leucyl-Tyrosyl-Tyrosine [cytosol]
   Genes: slc15a1a or slc15a1b or slc15a2

2916. Transport of LeuVal, Extracellular
   H+ [extracellular] + Leucyl-Valine [extracellular] <-> H+ [cytosol] + Leucyl-Valine [cytosol]
   Genes: slc15a1a or slc15a1b or slc15a2

2917. Transport of LysArgLeu, Extracellular
   H+ [extracellular] + Lysyl-Arginyl-Leucine [extracellular] <-> H+ [cytosol] + Lysyl-Arginyl-Leucine [cytosol]
   Genes: slc15a1a or slc15a1b or slc15a2

2918. Transport of LysCysHis, Extracellular
   H+ [extracellular] + Lysyl-Cysteinyl-Histidine [extracellular] <-> H+ [cytosol] + Lysyl-Cysteinyl-Histidine [cytosol]
   Genes: slc15a1a or slc15a1b or slc15a2

2919. Transport of LysGlnPhe, Extracellular
   H+ [extracellular] + Lysyl-Glutaminyl-Phenylalanine [extracellular] <-> H+ [cytosol] + Lysyl-Glutaminyl-Phenylalanine [cytosol]
   Genes: slc15a1a or slc15a1b or slc15a2

2920. Transport of LysGluGlu, Extracellular
   H+ [extracellular] + Lysyl-Glutamyl-Glutamate [extracellular] <-> H+ [cytosol] + Lysyl-Glutamyl-Glutamate [cytosol]
   Genes: slc15a1a or slc15a1b or slc15a2

2921. Transport of LysLysLys, Extracellular
   H+ [extracellular] + Lysyl-Lysyl-Lysine [extracellular] <-> H+ [cytosol] + Lysyl-Lysyl-Lysine [cytosol]
   Genes: slc15a1a or slc15a1b or slc15a2

2922. Transport of LysPheIle, Extracellular
   H+ [extracellular] + Lysyl-Phenylalanyl-Isoleucine [extracellular] <-> H+ [cytosol] + Lysyl-Phenylalanyl-Isoleucine [cytosol]
   Genes: slc15a1a or slc15a1b or slc15a2

2923. Transport of LysTrpArg, Extracellular
   H+ [extracellular] + Lysyl-Tryptophanyl-Arginine [extracellular] <-> H+ [cytosol] + Lysyl-Tryptophanyl-Arginine [cytosol]
   Genes: slc15a1a or slc15a1b or slc15a2

2924. Transport of LystyrIle, Extracellular
   H+ [extracellular] + Lysyl-Tyrosyl-Isoleucine [extracellular] <-> H+ [cytosol] + Lysyl-Tyrosyl-Isoleucine [cytosol]
   Genes: slc15a1a or slc15a1b or slc15a2

2925. Transport of LysValPhe, Extracellular
   H+ [extracellular] + Lysyl-Valyl-Phenylalanine [extracellular] <-> H+ [cytosol] + Lysyl-Valyl-Phenylalanine [cytosol]
   Genes: slc15a1a or slc15a1b or slc15a2

2926. Transport of LysValTrp, Extracellular
   H+ [extracellular] + Lysyl-Valyl-Tryptophan [extracellular] <-> H+ [cytosol] + Lysyl-Valyl-Tryptophan [cytosol]
   Genes: slc15a1a or slc15a1b or slc15a2

2927. Transport of MetArgLeu, Extracellular
   H+ [extracellular] + Methionyl-Arginyl-Leucine [extracellular] <-> H+ [cytosol] + Methionyl-Arginyl-Leucine [cytosol]
   Genes: slc15a1a or slc15a1b or slc15a2

2928. Transport of MetAsntyr, Extracellular
   H+ [extracellular] + Methionyl-Asparaginyl-Tyrosine [extracellular] <-> H+ [cytosol] + Methionyl-Asparaginyl-Tyrosine [cytosol]
   Genes: slc15a1a or slc15a1b or slc15a2

2929. Transport of MetGlntyr, Extracellular
   H+ [extracellular] + Methionyl-Glutaminyl-Tyrosine [extracellular] <-> H+ [cytosol] + Methionyl-Glutaminyl-Tyrosine [cytosol]
   Genes: slc15a1a or slc15a1b or slc15a2

2930. Transport of MetGlyArg, Extracellular
   H+ [extracellular] + Methionyl-Glycyl-Arginine [extracellular] <-> H+ [cytosol] + Methionyl-Glycyl-Arginine [cytosol]
   Genes: slc15a1a or slc15a1b or slc15a2

2931. Transport of MetHisLys, Extracellular
   H+ [extracellular] + Methionyl-Histidyl-Lysine [extracellular] <-> H+ [cytosol] + Methionyl-Histidyl-Lysine [cytosol]
   Genes: slc15a1a or slc15a1b or slc15a2

2932. Transport of MetMetIle, Extracellular
   H+ [extracellular] + Methionyl-Methionyl-Isoleucine [extracellular] <-> H+ [cytosol] + Methionyl-Methionyl-Isoleucine [cytosol]
   Genes: slc15a1a or slc15a1b or slc15a2

2933. Transport of MetPheArg, Extracellular
   H+ [extracellular] + Methionyl-Phenylalanyl-Arginine [extracellular] <-> H+ [cytosol] + Methionyl-Phenylalanyl-Arginine [cytosol]
   Genes: slc15a1a or slc15a1b or slc15a2

2934. Transport of MetTrpPhe, Extracellular
   H+ [extracellular] + Methionyl-Tryptophanyl-Phenylalanine [extracellular] <-> H+ [cytosol] + Methionyl-Tryptophanyl-Phenylalanine [cytosol]
   Genes: slc15a1a or slc15a1b or slc15a2

2935. Transport of PheAsnMet, Extracellular
   H+ [extracellular] + Phenylalanyl-Asparaginyl-Methionine [extracellular] <-> H+ [cytosol] + Phenylalanyl-Asparaginyl-Methionine [cytosol]
   Genes: slc15a1a or slc15a1b or slc15a2

2936. Transport of PheAsp, Extracellular
   H+ [extracellular] + Phenylalanyl-Aspartate [extracellular] <-> H+ [cytosol] + Phenylalanyl-Aspartate [cytosol]
   Genes: slc15a1a or slc15a1b or slc15a2

2937. Transport of PheGlnPhe, Extracellular
   H+ [extracellular] + Phenylalanyl-Glutaminyl-Phenylalanine [extracellular] <-> H+ [cytosol] + Phenylalanyl-Glutaminyl-Phenylalanine [cytosol]
   Genes: slc15a1a or slc15a1b or slc15a2

2938. Transport of PheLeu, Extracellular
   H+ [extracellular] + Phenylalanyl-Leucine [extracellular] <-> H+ [cytosol] + Phenylalanyl-Leucine [cytosol]
   Genes: slc15a1a or slc15a1b or slc15a2

2939. Transport of PheLeuAsp, Extracellular
   H+ [extracellular] + Phenylalanyl-Leucyl-Aspartate [extracellular] <-> H+ [cytosol] + Phenylalanyl-Leucyl-Aspartate [cytosol]
   Genes: slc15a1a or slc15a1b or slc15a2

2940. Transport of PheLeuHis, Extracellular
   H+ [extracellular] + Phenylalanyl-Leucyl-Histidine [extracellular] <-> H+ [cytosol] + Phenylalanyl-Leucyl-Histidine [cytosol]
   Genes: slc15a1a or slc15a1b or slc15a2

2941. Transport of PheLysAla, Extracellular
   H+ [extracellular] + Phenylalanyl-Lysyl-Alanine [extracellular] <-> H+ [cytosol] + Phenylalanyl-Lysyl-Alanine [cytosol]
   Genes: slc15a1a or slc15a1b or slc15a2

2942. Transport of PheLysPro, Extracellular
   H+ [extracellular] + Phenylalanyl-Lysyl-Proline [extracellular] <-> H+ [cytosol] + Phenylalanyl-Lysyl-Proline [cytosol]
   Genes: slc15a1a or slc15a1b or slc15a2

2943. Transport of PhePhe, Extracellular
   H+ [extracellular] + Phenylalanyl-Phenylalanine [extracellular] <-> H+ [cytosol] + Phenylalanyl-Phenylalanine [cytosol]
   Genes: slc15a1a or slc15a1b or slc15a2

2944. Transport of PhePheAsn, Extracellular
   H+ [extracellular] + Phenylalanyl-Phenylalaninyl-Asparagine [extracellular] <-> H+ [cytosol] + Phenylalanyl-Phenylalaninyl-Asparagine [cytosol]
   Genes: slc15a1a or slc15a1b or slc15a2

2945. Transport of PhePheThr, Extracellular
   H+ [extracellular] + Phenylalanyl-Phenylalaninyl-Threonine [extracellular] <-> H+ [cytosol] + Phenylalanyl-Phenylalaninyl-Threonine [cytosol]
   Genes: slc15a1a or slc15a1b or slc15a2